Carbohydrate-active enzymes of one genome, by CAZy family (locus or protein name [GenBank protein]).
Glycoside Hydrolases (GH) in 4 proteins; GlycosylTransferases (GT) in 25 proteins; Polysaccharide Lyases (PL) in 1 proteins; Carbohydrate Esterases (CE) in 1 proteins; Carbohydrate-Binding Modules (CBM) in 1 proteins

GH3
  FIT91_02125 (NagZ) [QDC65222.1]
GH102
  FIT91_06225 [QDC65967.1]
GHnc
  FIT91_03525 (MltG) [QDC65480.1]
  FIT91_06100 [QDC65943.1]
GT2
  FIT91_06540 [QDC66028.1]
  FIT91_03285 [QDC65435.1]
  FIT91_04100 [QDC65580.1]
GT4
  FIT91_04080 [QDC65576.1]
  FIT91_04095 [QDC65579.1]
  FIT91_04040 [QDC65568.1]
  FIT91_04570 [QDC65664.1]
  FIT91_04600 [QDC65670.1]
  FIT91_04110 [QDC65582.1]
GT4+GT4
  FIT91_03370 [QDC65450.1]
GT9
  FIT91_04755 (WaaF) [QDC65697.1]
  FIT91_04335 [QDC65624.1]
  FIT91_04225 [QDC65604.1]
  FIT91_04775 (WaaC) [QDC65701.1]
GT19
  FIT91_03450 (LpxB) [QDC65465.1]
GT28
  FIT91_05415 (MurG) [QDC65818.1]
GT30
  FIT91_06275 [QDC65977.1]
GT41
  FIT91_03625 [QDC65497.1]
GT51
  FIT91_05980 [QDC65919.1]
  FIT91_05910 (MtgA) [QDC65906.1]
GT75
  FIT91_04125 [QDC65585.1]
GT104
  FIT91_02980 [QDC65377.1]
GT119
  FIT91_06095 (RodA) [QDC65942.1]
  FIT91_05420 (FtsW) [QDC65819.1]
GT121
  FIT91_04015 [QDC65563.1]
PL12
  FIT91_04045 [QDC65569.1]
CE11
  FIT91_05380 [QDC65811.1]
CBM50
  FIT91_02155 [QDC65226.1]

The entry described above is Candidatus Methylopumilus universalis MMS-RIV-46.